Pentose and glucuronate interconversion in Bradyrhizobium forestalis

Class: Carbohydrate metabolism. Proteins placed by automatic annotation (unreviewed entries).

Member: mannonate dehydratase (EC 4.2.1.8). Genes: uxuA (CVM73_10950, A0A2M8RB84)
  D-mannonate = 2-dehydro-3-deoxy-D-gluconate + H2O [RHEA:20097]
